Lipid IV(A) biosynthesis in Thiomicrorhabdus xiamenensis

Class: Glycolipid biosynthesis. Proteins placed by automatic annotation (unreviewed entries).

Sub-pathway: lipid IV(A) from (3R)-3-hydroxytetradecanoyl-[acyl-carrier-protein] and UDP-N-acetyl-alpha-D-glucosamine
Step 1 of 6: acyl-[acyl-carrier-protein]--UDP-N-acetylglucosamine O-acyltransferase (EC 2.3.1.129). Genes: lpxA (HQN79_06450, A0A7D4NKH3)
  a (3R)-hydroxyacyl-[ACP] + UDP-N-acetyl-alpha-D-glucosamine = a UDP-3-O-[(3R)-3-hydroxyacyl]-N-acetyl-alpha-D-glucosamine + holo-[ACP] [RHEA:67812]
Step 2 of 6: UDP-3-O-acyl-N-acetylglucosamine deacetylase (EC 3.5.1.108). Genes: lpxC (HQN79_03645, A0A7D4SML2)
  a UDP-3-O-[(3R)-3-hydroxyacyl]-N-acetyl-alpha-D-glucosamine + H2O = a UDP-3-O-[(3R)-3-hydroxyacyl]-alpha-D-glucosamine + acetate [RHEA:67816]
Step 4 of 6: UDP-2,3-diacylglucosamine diphosphatase (EC 3.6.1.54). Genes: lpxH (HQN79_07265, A0A7D4NYU7)
  UDP-2-N,3-O-bis[(3R)-3-hydroxytetradecanoyl]-alpha-D-glucosamine + H2O = 2-N,3-O-bis[(3R)-3-hydroxytetradecanoyl]-alpha-D-glucosaminyl 1-phosphate + UMP + 2 H(+) [RHEA:25213]
Step 6 of 6: tetraacyldisaccharide 4'-kinase (EC 2.7.1.130). Genes: lpxK (HQN79_05270, A0A7D4SYG3)
  a lipid A disaccharide + ATP = a lipid IVA + ADP + H(+) [RHEA:67840]
